microRNA family: miR-99-5p/100 (seed ACCCGUA)
Species: Bos taurus
Database: TargetScanHuman 8.0
Description: Members: bta-miR-100 AACCCGUAGAUCCGAACUUGUG; bta-miR-99a-5p AACCCGUAGAUCCGAUCUUGU; bta-miR-99b CACCCGUAGAACCGACCUUGCG
Method: default predictions from seed matches in 3' UTRs; a lower score predicts stronger repression; sites lie in this species' sequence aligned to the human 3' UTR, and genes are matched by the human symbol

Cumulative weighted context++ score -0.4 or lower (24):
BAZ2A, KBTBD8, HOXA1, FZD8, CTDSPL, FGFR3, LRRC8B, ZBTB7A, PPP3CA, HS3ST3B1, HES7, SMARCA5, GMPS, TRIB2, SEH1L, TMEM135, RASGRP3, CDC50A, NR6A1, MTOR, TTC39A, ST6GALNAC4, HS3ST2, RAVER2

Score from -0.4 to -0.2 (22):
- MBNL1 (muscleblind like splicing regulator 1)
- CYP26B1 (cytochrome P450 family 26 subfamily B member 1)
- SMARCD1 (SWI/SNF related, matrix associated, actin dependent regulator of chromatin, subfamily d, member 1)
- PPP1CB (protein phosphatase 1 catalytic subunit beta)
- DESI2 (desumoylating isopeptidase 2)
- MTMR3 (myotubularin related protein 3)
- ETV3 (ETS variant transcription factor 3)
- IGF1R (insulin like growth factor 1 receptor)
- SIM1 (SIM bHLH transcription factor 1)
- ZZEF1 (zinc finger ZZ-type and EF-hand domain containing 1)
- SLC44A1 (solute carrier family 44 member 1)
- CLDN11 (claudin 11)
- FKBP5 (FKBP prolyl isomerase 5)
- ARHGEF12 (Rho guanine nucleotide exchange factor 12)
- PI15 (peptidase inhibitor 15)
- NXF1 (nuclear RNA export factor 1)
- CDYL2 (chromodomain Y like 2)
- NIPBL (NIPBL cohesin loading factor)
- KDM6B (lysine demethylase 6B)
- TAOK1 (TAO kinase 1)
- CEP85 (centrosomal protein 85)
- INSM1 (INSM transcriptional repressor 1)

Score weaker than -0.2, or not scored (12):
- AGO2 (argonaute RISC catalytic component 2)
- AP1AR (adaptor related protein complex 1 associated regulatory protein)
- BMPR2 (bone morphogenetic protein receptor type 2)
- DENND2B (DENN domain containing 2B)
- FZD5 (frizzled class receptor 5)
- ICMT (isoprenylcysteine carboxyl methyltransferase)
- RMND5A (required for meiotic nuclear division 5 homolog A)
- RRAGD (Ras related GTP binding D)
- SATB1 (SATB homeobox 1)
- THAP2 (THAP domain containing 2)
- TRIM71 (tripartite motif containing 71)
- ZNRF2 (zinc and ring finger 2)
